# Vesicle trafficking > post-Golgi trafficking > clathrin coated vesicle (CCV) machinery > CCV accessory factor activities > clathrin assembly protein (AP180)

Organism: Populus trichocarpa
Source: MapMan bin assignment (PLAZA 5.0)

Genes assigned to this bin (2):
- LOC7455962 (clathrin coat assembly protein AP180)
- LOC7458287 (clathrin coat assembly protein AP180)

Identifier: 22.3.1.8.1
Parent bin: Vesicle trafficking > post-Golgi trafficking > clathrin coated vesicle (CCV) machinery > CCV accessory factor activities
